L-homocysteine biosynthesis in Pengzhenrongella frigida

Class: Amino-acid biosynthesis. Proteins placed by automatic annotation (unreviewed entries).

Sub-pathway: L-homocysteine from S-adenosyl-L-homocysteine
Step 1 of 1: adenosylhomocysteinase (EC 3.13.2.1). Genes: ahcY (EUA98_18440, A0A4Q5MVJ9)
  S-adenosyl-L-homocysteine + H2O = L-homocysteine + adenosine [RHEA:21708]
